A KEGG organism pathway
Organism: Mycolicibacter hiberniae (Prokaryotes > Bacteria > Actinomycetota > Mycolicibacter)
Genes are placed on KEGG's reference pathway by orthology. The organism may not use every step.

Reactions
* (3S,6R)-6-Isopropenyl-3-methyl-2-oxo-oxepanone => (5R)-6-Hydroxy-5-isopropenyl-2-methylhexanoate. (3S,6R)-6-Isopropenyl-3-methyl-2-oxo-oxepanone + H2O <=> (5R)-6-Hydroxy-5-isopropenyl-2-methylhexanoate (R06391, EC 3.1.1.83). Catalysed by epsilon-lactone hydrolase: MHIB_04060.
* (4R,7R)-4-Isopropenyl-7-methyl-2-oxo-oxepanone => (3R)-6-Hydroxy-3-isopropenyl-heptanoate. (4R,7R)-4-Isopropenyl-7-methyl-2-oxo-oxepanone + H2O <=> (3R)-6-Hydroxy-3-isopropenyl-heptanoate (R06390, EC 3.1.1.83). Catalysed by epsilon-lactone hydrolase: MHIB_04060.
* Perillyl aldehyde => Perillic acid. Perillyl aldehyde + H2O + NAD+ <=> Perillic acid + NADH + H+ (R06366, EC 1.2.1.3). Catalysed by aldehyde dehydrogenase (NAD+): MHIB_00780, MHIB_23950, MHIB_27880, MHIB_28710, MHIB_29160, aldA_1 (MHIB_30020), MHIB_33150, MHIB_40540, aldA_2 (MHIB_40750).
* (3S,6S)-6-Isopropenyl-3-methyl-2-oxo-oxepanone => (5S)-6-Hydroxy-5-isopropenyl-2-methylhexanoate. (3S,6S)-6-Isopropenyl-3-methyl-2-oxo-oxepanone + H2O <=> (5S)-6-Hydroxy-5-isopropenyl-2-methylhexanoate (R06393, EC 3.1.1.83). Catalysed by epsilon-lactone hydrolase: MHIB_04060.
* (4S,7R)-4-Isopropenyl-7-methyl-2-oxo-oxepanone => (3S)-6-Hydroxy-3-isopropenyl-heptanoate. (4S,7R)-4-Isopropenyl-7-methyl-2-oxo-oxepanone + H2O <=> (3S)-6-Hydroxy-3-isopropenyl-heptanoate (R06392, EC 3.1.1.83). Catalysed by epsilon-lactone hydrolase: MHIB_04060.
* (R)-Limonene => Limonene-1,2-epoxide. (R)-Limonene + NADH + Oxygen + H+ <=> Limonene-1,2-epoxide + NAD+ + H2O (R06398, EC 1.14.13.107). Catalysed by limonene 1,2-monooxygenase: MHIB_31620.
* Limonene-1,2-epoxide => Limonene-1,2-diol. Limonene-1,2-epoxide + H2O <=> Limonene-1,2-diol (R05784, EC 3.3.2.8). Catalysed by limonene-1,2-epoxide hydrolase: MHIB_19360.
* (S)-Limonene => (4S)-Limonene-1,2-epoxide. (S)-Limonene + NADH + H+ + Oxygen <=> (4S)-Limonene-1,2-epoxide + NAD+ + H2O (R09385, EC 1.14.13.107). Catalysed by limonene 1,2-monooxygenase: MHIB_31620.
* (4S)-Limonene-1,2-epoxide => (1R,2R,4S)-Limonene-1,2-diol. (4S)-Limonene-1,2-epoxide + H2O <=> (1R,2R,4S)-Limonene-1,2-diol (R09387, EC 3.3.2.8). Catalysed by limonene-1,2-epoxide hydrolase: MHIB_19360.
* (S)-Limonene => (4S)-Limonene-1,2-epoxide. (S)-Limonene + NADPH + Oxygen + H+ <=> (4S)-Limonene-1,2-epoxide + NADP+ + H2O (R09389, EC 1.14.13.107). Catalysed by limonene 1,2-monooxygenase: MHIB_31620.
* (R)-Limonene => Limonene-1,2-epoxide. (R)-Limonene + NADPH + Oxygen + H+ <=> Limonene-1,2-epoxide + NADP+ + H2O (R09393, EC 1.14.13.107). Catalysed by limonene 1,2-monooxygenase: MHIB_31620.

This pathway is Limonene and pinene degradation - Mycolicibacter hiberniae.
KEGG pathway mhib00903
Class: Metabolism > Metabolism of terpenoids and polyketides
